Organism: Candidatus Entotheonella factor. Proteins placed by automatic annotation (unreviewed entries).

Sub-pathway: N(2)-acetyl-L-ornithine from L-glutamate
Step 1 of 4: amino-acid N-acetyltransferase (EC 2.3.1.1); glutamate N-acetyltransferase (EC 2.3.1.35). Genes: argJ (ETSY1_30010, W4LE09), argJ (ETSY1_20115, W4LL83)
  L-glutamate + acetyl-CoA = N-acetyl-L-glutamate + CoA + H(+) [RHEA:24292]
  N(2)-acetyl-L-ornithine + L-glutamate = N-acetyl-L-glutamate + L-ornithine [RHEA:15349]
Step 2 of 4: acetylglutamate kinase (EC 2.7.2.8). Genes: argB (ETSY1_22295, W4LJL4)
  N-acetyl-L-glutamate + ATP = N-acetyl-L-glutamyl 5-phosphate + ADP [RHEA:14629]
Step 3 of 4: N-acetyl-gamma-glutamyl-phosphate reductase (EC 1.2.1.38). Genes: argC (ETSY1_05165, W4LX98)
  N-acetyl-L-glutamate 5-semialdehyde + phosphate + NADP(+) = N-acetyl-L-glutamyl 5-phosphate + NADPH + H(+) [RHEA:21588]
Step 4 of 4: acetylornithine transaminase (EC 2.6.1.11). Genes: argD (ETSY1_20110, W4LK70)
  N(2)-acetyl-L-ornithine + 2-oxoglutarate = N-acetyl-L-glutamate 5-semialdehyde + L-glutamate [RHEA:18049]

Sub-pathway: carbamoyl phosphate from bicarbonate
Step 1 of 1: carbamoyl-phosphate synthase (glutamine-hydrolyzing) (EC 6.3.5.5); carbamoyl-phosphate synthase (ammonia) (EC 6.3.4.16). Genes: carB (ETSY1_16415, W4LM56)
  hydrogencarbonate + L-glutamine + 2 ATP + H2O = carbamoyl phosphate + L-glutamate + 2 ADP + phosphate + 2 H(+) [RHEA:18633]
  hydrogencarbonate + NH4(+) + 2 ATP = carbamoyl phosphate + 2 ADP + phosphate + 2 H(+) [RHEA:18029]

Sub-pathway: L-arginine from L-ornithine and carbamoyl phosphate
Step 2 of 3: argininosuccinate synthase (EC 6.3.4.5). Genes: ETSY1_20695 (W4LJ06)
  L-citrulline + L-aspartate + ATP = 2-(N(omega)-L-arginino)succinate + AMP + diphosphate + H(+) [RHEA:10932]
Step 3 of 3: argininosuccinate lyase (EC 4.3.2.1). Genes: ETSY1_33855 (W4LAB8), ETSY1_01470 (W4LYM7)
  2-(N(omega)-L-arginino)succinate = fumarate + L-arginine [RHEA:24020]

Pathway: L-arginine biosynthesis (amino-acid biosynthesis) in Candidatus Entotheonella factor.
